Organism: Brassica oleracea
Source: MapMan bin assignment (PLAZA 5.0)

Component Tic32 (3):
BolC1t01740H BolC3t20754H BolC9t56347H

Component Tic55 (1):
BolC3t15580H

Component Tic62 (1):
BolC5t33383H

MapMan bin: Protein translocation > chloroplast > inner envelope TIC translocation system > redox regulon complex
Identifier: 23.1.3.5
Parent bin: Protein translocation > chloroplast > inner envelope TIC translocation system
Child terms with annotated genes: Protein translocation > chloroplast > inner envelope TIC translocation system > redox regulon complex > component Tic32 (3); Protein translocation > chloroplast > inner envelope TIC translocation system > redox regulon complex > component Tic55 (1); Protein translocation > chloroplast > inner envelope TIC translocation system > redox regulon complex > component Tic62 (1)
